Fatty acid and lipid metabolism

Organism: Coffea canephora
Source: Plant Reactome R-CCN-3906998; GO: lipid metabolic process (GO:0006629)

Inferred computationally, by protein orthology, from the curated rice pathway; names of forms and residue numbers follow that pathway's proteins.

Parent pathway: Metabolism and regulation
Sub-pathways:
- Choline biosynthesis I (followed by: Choline biosynthesis III)
- Choline biosynthesis III
- Acyl-CoA synthetase pathway
- Cholesterol biosynthesis I
- Cholesterol biosynthesis II (via 24,25-dihydrolanosterol)
- Cholesterol biosynthesis III (via desmosterol)
- Glycolipid desaturation
- Lipid-A-precursor biosynthesis
- Cardiolipin biosynthesis
- Phospholipid biosynthesis I
- Sphingolipid metabolism

Members (sub-pathways included) (60): GSCOC_T00001351001, GSCOC_T00002645001, GSCOC_T00006967001, GSCOC_T00011472001, GSCOC_T00011473001, GSCOC_T00011477001, GSCOC_T00012827001, GSCOC_T00013343001, GSCOC_T00013459001, GSCOC_T00014319001, GSCOC_T00014435001, GSCOC_T00014844001, GSCOC_T00015795001, GSCOC_T00016499001, GSCOC_T00017356001, GSCOC_T00017695001, GSCOC_T00017748001, GSCOC_T00019078001, GSCOC_T00020377001, GSCOC_T00021873001, GSCOC_T00022148001, GSCOC_T00022416001, GSCOC_T00022835001, GSCOC_T00024576001, GSCOC_T00024862001, GSCOC_T00026010001, GSCOC_T00026208001, GSCOC_T00027179001, GSCOC_T00028307001, GSCOC_T00028430001, GSCOC_T00029191001, GSCOC_T00029272001, GSCOC_T00030507001, GSCOC_T00030664001, GSCOC_T00030752001, GSCOC_T00030880001, GSCOC_T00030905001, GSCOC_T00031097001, GSCOC_T00031134001, GSCOC_T00031862001, GSCOC_T00032225001, GSCOC_T00032474001, GSCOC_T00032485001, GSCOC_T00032753001, GSCOC_T00033065001, GSCOC_T00033072001, GSCOC_T00033220001, GSCOC_T00033595001, GSCOC_T00033712001, GSCOC_T00034129001, GSCOC_T00034675001, GSCOC_T00036246001, GSCOC_T00036282001, GSCOC_T00037010001, GSCOC_T00038277001, GSCOC_T00038480001, GSCOC_T00038833001, GSCOC_T00039173001, GSCOC_T00040413001, GSCOC_T00041024001